Organism: Methanoculleus sediminis. Proteins placed by automatic annotation (unreviewed entries).

Sub-pathway: IMP from 5-formamido-1-(5-phospho-D-ribosyl)imidazole-4-carboxamide
Step 1 of 1: IMP cyclohydrolase (EC 3.5.4.10); phosphoribosylaminoimidazolecarboxamide formyltransferase (EC 2.1.2.3). Genes: purH (SZ63_10085, A0A0H1R4J4)
  IMP + H2O = 5-formamido-1-(5-phospho-D-ribosyl)imidazole-4-carboxamide [RHEA:18445]
  (6R)-10-formyltetrahydrofolate + 5-amino-1-(5-phospho-beta-D-ribosyl)imidazole-4-carboxamide = 5-formamido-1-(5-phospho-D-ribosyl)imidazole-4-carboxamide + (6S)-5,6,7,8-tetrahydrofolate [RHEA:22192]

Sub-pathway: N(1)-(5-phospho-D-ribosyl)glycinamide from 5-phospho-alpha-D-ribose 1-diphosphate
Step 1 of 2: amidophosphoribosyltransferase (EC 2.4.2.14). Genes: purF (SZ63_00165, A0A0H1R1L7)
  5-phospho-beta-D-ribosylamine + L-glutamate + diphosphate = 5-phospho-alpha-D-ribose 1-diphosphate + L-glutamine + H2O [RHEA:14905]
Step 2 of 2: phosphoribosylamine--glycine ligase (EC 6.3.4.13). Genes: purD (SZ63_09765, A0A0H1QYG7)
  5-phospho-beta-D-ribosylamine + glycine + ATP = N(1)-(5-phospho-beta-D-ribosyl)glycinamide + ADP + phosphate + H(+) [RHEA:17453]

Sub-pathway: N(2)-formyl-N(1)-(5-phospho-D-ribosyl)glycinamide from N(1)-(5-phospho-D-ribosyl)glycinamide (10-formyl THF route)
Step 1 of 1: phosphoribosylglycinamide formyltransferase 1 (EC 2.1.2.2). Genes: SZ63_04255 (A0A0H1QZD3)
  N(1)-(5-phospho-beta-D-ribosyl)glycinamide + (6R)-10-formyltetrahydrofolate = N(2)-formyl-N(1)-(5-phospho-beta-D-ribosyl)glycinamide + (6S)-5,6,7,8-tetrahydrofolate + H(+) [RHEA:15053]

Sub-pathway: 5-amino-1-(5-phospho-D-ribosyl)imidazole from N(2)-formyl-N(1)-(5-phospho-D-ribosyl)glycinamide
Step 1 of 2: phosphoribosylformylglycinamidine synthase (EC 6.3.5.3). Genes: purL (SZ63_08800, A0A0H1QXP9)
  N(2)-formyl-N(1)-(5-phospho-beta-D-ribosyl)glycinamide + L-glutamine + ATP + H2O = 2-formamido-N(1)-(5-O-phospho-beta-D-ribosyl)acetamidine + L-glutamate + ADP + phosphate + H(+) [RHEA:17129]
Step 2 of 2: phosphoribosylformylglycinamidine cyclo-ligase (EC 6.3.3.1). Genes: purM (SZ63_00135, A0A0H1R1L3)
  2-formamido-N(1)-(5-O-phospho-beta-D-ribosyl)acetamidine + ATP = 5-amino-1-(5-phospho-beta-D-ribosyl)imidazole + ADP + phosphate + H(+) [RHEA:23032]

Sub-pathway: 5-amino-1-(5-phospho-D-ribosyl)imidazole-4-carboxylate from 5-amino-1-(5-phospho-D-ribosyl)imidazole (N5-CAIR route)
Step 2 of 2: 5-(carboxyamino)imidazole ribonucleotide mutase (EC 5.4.99.18). Genes: purE (SZ63_06975, A0A0H1R0X0)
  5-carboxyamino-1-(5-phospho-D-ribosyl)imidazole + H(+) = 5-amino-1-(5-phospho-D-ribosyl)imidazole-4-carboxylate [RHEA:13193]

Sub-pathway: 5-amino-1-(5-phospho-D-ribosyl)imidazole-4-carboxamide from 5-amino-1-(5-phospho-D-ribosyl)imidazole-4-carboxylate
Step 1 of 2: phosphoribosylaminoimidazolesuccinocarboxamide synthase (EC 6.3.2.6). Genes: purC (SZ63_03605, A0A0H1QZ31)
  5-amino-1-(5-phospho-D-ribosyl)imidazole-4-carboxylate + L-aspartate + ATP = (2S)-2-[5-amino-1-(5-phospho-beta-D-ribosyl)imidazole-4-carboxamido]succinate + ADP + phosphate + 2 H(+) [RHEA:22628]
Step 2 of 2: adenylosuccinate lyase (EC 4.3.2.2). Genes: SZ63_12185 (A0A0H1QWN4)
  (2S)-2-[5-amino-1-(5-phospho-beta-D-ribosyl)imidazole-4-carboxamido]succinate = 5-amino-1-(5-phospho-beta-D-ribosyl)imidazole-4-carboxamide + fumarate [RHEA:23920]
  N(6)-(1,2-dicarboxyethyl)-AMP = fumarate + AMP [RHEA:16853]

Pathway: IMP biosynthesis via de novo pathway (purine metabolism) in Methanoculleus sediminis.
